cyclophosphamide pharmacodynamics pathway
Chinchilla lanigera, Rat Genome Database Pathway Ontology annotations

The pathway of cyclophosphamide-target interaction and of the biochemical or physiological responses to drug. The alkylating drug is used for the treatment of several cancer types but its toxicity can have severe adverse effects. Genetic variations can cause differences in the response of the organism to the drug.

Identifier: PW:0002109
Parent terms: is a cyclophosphamide drug pathway
Evidence codes: ISO sequence orthology

Genes annotated directly (1):
- Aldh3a1 (aldehyde dehydrogenase 3 family member A1): ISO from SMPDB
